Organism: Homo sapiens
Evidence: text mining, prediction, high-throughput screens or automatic expansion of pathway diagrams; not curated as such by hand

Text-mined or predicted regulation:
- Transcription factors without a cited paper, each regulates transcription of [this gene product]: CBX2, HSF1 [ReMap, DoRothEA confidence D]; CEBPA, CTCF, EGR1, ESR1, ETS1, FOS, FOXA1, HNF4A, SOX2, STAT1, TFAP2C, ZNF263 [PAZAR, DoRothEA confidence D]; SPI1 [HOCOMOCO, PAZAR, DoRothEA confidence C]; TP53 [IntAct, DoRothEA confidence D]

Target: VIPR2
Identifier: P41587
Protein name: Vasoactive intestinal polypeptide receptor 2